Acetyl-CoA biosynthesis in Pseudolactococcus laudensis

Class: Metabolic intermediate biosynthesis. Proteins placed by automatic annotation (unreviewed entries).

Sub-pathway: acetyl-CoA from acetate
Step 1 of 2: acetate kinase (EC 2.7.2.1). Genes: ackA (HZR21_00955, A0A7V8MZ36)
  acetate + ATP = acetyl phosphate + ADP [RHEA:11352]
